Organism: Streptomyces rubrolavendulae. Proteins placed by automatic annotation (unreviewed entries).

Sub-pathway: alpha-ribazole from 5,6-dimethylbenzimidazole
Step 1 of 2: nicotinate-nucleotide--dimethylbenzimidazole phosphoribosyltransferase (EC 2.4.2.21). Genes: cobU_2 (A4G23_01358, A0A1D8FZG9)
  5,6-dimethylbenzimidazole + nicotinate beta-D-ribonucleotide = alpha-ribazole 5'-phosphate + nicotinate + H(+) [RHEA:11196]

Pathway: alpha-ribazole biosynthesis (nucleoside biosynthesis) in Streptomyces rubrolavendulae.
